EMBL GEMs Altibacter lentus JL2010: Riboflavin metabolism
Organism: Altibacter lentus JL2010
3 reactions and 3 genes.
The model file names no subsystems; reactions are grouped by the subsystem or pathway that their identifiers have in BiGG, VMH, KEGG or MetaCyc, so a group may be only a fragment of its pathway.

reaction | equation | compartment | EC | gene rule | PMID
ACP1_FMN: ACP1 FMN | FMN + H2O -> Phosphate + Riboflavin | cytosol | 3.1.3.2 | WP_034260857.1 | -
GTPCII: GTP cyclohydrolase II | GTP + 3 H2O -> Formate + 2 H+ + Diphosphate + 2 5 Diamino 6 hydroxy 4 5 phosphoribosylamino pyrimidine | cytosol | - | WP_034257831.1 | -
DHPPDA: Diaminohydroxyphosphoribosylaminopyrimidine deaminase | H+ + H2O + 2 5 Diamino 6 hydroxy 4 5 phosphoribosylamino pyrimidine -> 5-Amino-6-(5'-phosphoribosylamino)uracil + Ammonium | cytosol | - | WP_084677403.1 | -